# Glycerophospholipid metabolism - Entamoeba dispar
KEGG pathway edi00564
Organism: Entamoeba dispar (Eukaryotes > Protists > Amoebozoa > Entamoeba)
Genes are placed on KEGG's reference pathway by orthology. The organism may not use every step.
Class: Metabolism > Lipid metabolism

Phosphatidylcholine (PC) biosynthesis, PE => PC (module M00091, complete in this genome)
(1) Phosphatidylethanolamine => Phosphatidyl-N-methylethanolamine. S-Adenosyl-L-methionine + Phosphatidylethanolamine <=> S-Adenosyl-L-homocysteine + Phosphatidyl-N-methylethanolamine (R02056, EC 2.1.1.17). Catalysed by phosphatidylethanolamine/phosphatidyl-N-methylethanolamine N-methyltransferase: EDI_093810.
(2) Phosphatidyl-N-methylethanolamine => Phosphatidyl-N-dimethylethanolamine. S-Adenosyl-L-methionine + Phosphatidyl-N-methylethanolamine <=> S-Adenosyl-L-homocysteine + Phosphatidyl-N-dimethylethanolamine (R03424, EC 2.1.1.71). Catalysed by phosphatidylethanolamine/phosphatidyl-N-methylethanolamine N-methyltransferase: EDI_093810.
(3) Phosphatidyl-N-dimethylethanolamine => Phosphatidylcholine. S-Adenosyl-L-methionine + Phosphatidyl-N-dimethylethanolamine <=> S-Adenosyl-L-homocysteine + Phosphatidylcholine (R01320, EC 2.1.1.71). Catalysed by phosphatidylethanolamine/phosphatidyl-N-methylethanolamine N-methyltransferase: EDI_093810.

Phosphatidylethanolamine (PE) biosynthesis, ethanolamine => PE (module M00092, complete in this genome)
(1) Ethanolamine => Ethanolamine phosphate. ATP + Ethanolamine <=> ADP + Ethanolamine phosphate (R01468, EC 2.7.1.82). Catalysed by ethanolamine kinase: EDI_196350, EDI_212970.
(2) Ethanolamine phosphate => CDP-ethanolamine. CTP + Ethanolamine phosphate <=> Diphosphate + CDP-ethanolamine (R02038, EC 2.7.7.14). Catalysed by ethanolamine-phosphate cytidylyltransferase: EDI_013070, EDI_204270.
(3) CDP-ethanolamine => Phosphatidylethanolamine. CDP-ethanolamine + 1,2-Diacyl-sn-glycerol <=> CMP + Phosphatidylethanolamine (R02057, EC 2.7.8.1). Catalysed by ethanolaminephosphotransferase: EDI_043930, EDI_144550, EDI_049570, EDI_315960, EDI_041250, EDI_056770.

Further reactions
* Phosphatidate => CDP-diacylglycerol. CTP + Phosphatidate <=> Diphosphate + CDP-diacylglycerol (R01799, EC 2.7.7.41). Catalysed by phosphatidate cytidylyltransferase: EDI_041220.
* Phosphatidylcholine => Phosphatidate. Phosphatidylcholine + H2O <=> Phosphatidate + Choline (R01310, EC 3.1.4.4). Catalysed by phospholipase D1/2: EDI_186670, EDI_171770.
* Phosphatidate => 1,2-Diacyl-sn-glycerol. Phosphatidate + H2O <=> 1,2-Diacyl-sn-glycerol + Orthophosphate (R02239, EC 3.1.3.4). Catalysed by diacylglycerol diphosphate phosphatase / phosphatidate phosphatase: EDI_313580, EDI_017200, EDI_129910, EDI_301510, EDI_341980, EDI_023880.
* 1,2-Diacyl-sn-glycerol => Phosphatidate. ATP + 1,2-Diacyl-sn-glycerol <=> ADP + Phosphatidate (R02240, EC 2.7.1.107). Catalysed by diacylglycerol kinase (ATP): EDI_049620, EDI_093630.
* 1-Acyl-sn-glycero-3-phosphocholine => Phosphatidylcholine. Acyl-CoA + 1-Acyl-sn-glycero-3-phosphocholine <=> CoA + Phosphatidylcholine (R01318, EC 2.3.1.23). Catalysed by lysophospholipid acyltransferase: EDI_249240.
* Phosphatidylcholine => 1-Acyl-sn-glycero-3-phosphocholine. Phosphatidylcholine + Sterol <=> 1-Acyl-sn-glycero-3-phosphocholine + Steryl ester (R02114, EC 2.3.1.43). Catalysed by lecithin-cholesterol acyltransferase: EDI_137460, EDI_096100.
* 1-Acyl-sn-glycero-3-phosphocholine => sn-Glycero-3-phosphocholine. 1-Acyl-sn-glycero-3-phosphocholine + H2O <=> sn-Glycero-3-phosphocholine + Fatty acid (R02746, EC 3.1.1.5). Catalysed by lysophospholipase III: EDI_315460, EDI_025400, EDI_161400.
* sn-Glycero-3-phosphocholine => sn-Glycerol 3-phosphate + Choline. sn-Glycero-3-phosphocholine + H2O <=> Choline + sn-Glycerol 3-phosphate (R01030, EC 3.1.4.46). Catalysed by glycerophosphoryl diester phosphodiesterase: EDI_188180, EDI_046910, EDI_081550.
* 1-Acyl-sn-glycerol 3-phosphate => Phosphatidate. Phosphatidate + CoA <=> 1-Acyl-sn-glycerol 3-phosphate + Acyl-CoA (R02241, EC 2.3.1.51). Catalysed by lysophospholipid acyltransferase: EDI_249240.
* Phosphatidylethanolamine => Phosphatidate. Phosphatidylethanolamine + H2O <=> Ethanolamine + Phosphatidate (R02051, EC 3.1.4.4). Catalysed by phospholipase D1/2: EDI_186670, EDI_171770.
* sn-Glycero-3-phosphoethanolamine => Ethanolamine + sn-Glycerol 3-phosphate. sn-Glycero-3-phosphoethanolamine + H2O <=> Ethanolamine + sn-Glycerol 3-phosphate (R01470, EC 3.1.4.46). Catalysed by glycerophosphoryl diester phosphodiesterase: EDI_188180, EDI_046910, EDI_081550.
* 1-Acyl-sn-glycero-3-phosphoethanolamine => Phosphatidylethanolamine. Phosphatidylethanolamine + CoA <=> 1-Acyl-sn-glycero-3-phosphoethanolamine + Acyl-CoA (R04480, EC 2.3.1.23). Catalysed by lysophospholipid acyltransferase: EDI_249240.
* Phosphatidylethanolamine => Phosphatidylserine. Phosphatidylethanolamine + L-Serine <=> Phosphatidylserine + Ethanolamine (R07376, EC 2.7.8.29). Catalysed by phosphatidylserine synthase 2: EDI_100190.
* CDP-diacylglycerol + Phosphatidylglycerol => Cardiolipin. Phosphatidylglycerol + CDP-diacylglycerol <=> Cardiolipin + CMP (R02030, EC 2.7.8.41). Catalysed by cardiolipin synthase (CMP-forming): EDI_124990.
* CDP-diacylglycerol => 1-Phosphatidyl-D-myo-inositol. CDP-diacylglycerol + myo-Inositol <=> CMP + 1-Phosphatidyl-D-myo-inositol (R01802, EC 2.7.8.11). Catalysed by CDP-diacylglycerol--inositol 3-phosphatidyltransferase: EDI_277920.
* 1-Acylglycerophosphoinositol => 1-Phosphatidyl-D-myo-inositol. Acyl-CoA + 1-Acylglycerophosphoinositol <=> CoA + 1-Phosphatidyl-D-myo-inositol (R09034, EC 2.3.1.-). Catalysed by lysophospholipid acyltransferase: EDI_249240.
* 1-Acyl-sn-glycero-3-phosphoserine => Phosphatidylserine. Acyl-CoA + 1-Acyl-sn-glycero-3-phosphoserine <=> CoA + Phosphatidylserine (R09035, EC 2.3.1.-). Catalysed by lysophospholipid acyltransferase: EDI_249240.
* 1-Acyl-sn-glycero-3-phosphoglycerol => Phosphatidylglycerol. Acyl-CoA + 1-Acyl-sn-glycero-3-phosphoglycerol <=> CoA + Phosphatidylglycerol (R09036, EC 2.3.1.-). Catalysed by lysophospholipid acyltransferase: EDI_249240.

Modules complete in this genome
* Phosphatidylcholine (PC) biosynthesis, PE => PC (M00091)
* Phosphatidylethanolamine (PE) biosynthesis, ethanolamine => PE (M00092)
